ABC transporters - Opisthorchis viverrini (Southeast Asian liver fluke)
KEGG pathway ovi02010
Organism: Opisthorchis viverrini (Southeast Asian liver fluke) (Eukaryotes > Animals > other Protostomes > Flatworms)
Projected from a reference pathway through KEGG orthologs, so not all of it need apply to this organism.
Only part of this genome's gene assignments is listed here.
Class: Environmental Information Processing > Membrane transport

Genes:
- T265_13456: hypothetical protein [K05641]
- T265_10271: hypothetical protein [K05643]
- T265_15491: hypothetical protein [K05648]
- T265_10023: hypothetical protein [K05655]
- T265_00170: hypothetical protein [K05658; EC 7.6.2.2]
- T265_07485: hypothetical protein [K05658; EC 7.6.2.2]
- T265_12779: hypothetical protein [K05658; EC 7.6.2.2]
- T265_13344: hypothetical protein [K05658; EC 7.6.2.2]
- T265_13367: hypothetical protein [K05658; EC 7.6.2.2]
- T265_06068: hypothetical protein [K05661]
- T265_13996: hypothetical protein [K05661]
- T265_03829: hypothetical protein [K05662]
- T265_13503: hypothetical protein [K05665; EC 7.6.2.3]
- T265_15559: hypothetical protein [K05673]
- T265_14121: hypothetical protein [K05674]
- T265_10451: hypothetical protein [K05678; EC 7.6.2.8]
- T265_07072: hypothetical protein [K05679]
- T265_08932: hypothetical protein [K05681]
- T265_09965: hypothetical protein [K05681]
